A KEGG organism pathway
Organism: Hoylesella buccalis (Prokaryotes > Bacteria > Bacteroidota > Hoylesella)
The steps and any description are KEGG's general ones. This genome's genes are matched to them by orthology.

Reactions
L-Tyrosine <=> 3-(4-Hydroxyphenyl)pyruvate. L-Tyrosine + 2-Oxoglutarate <=> 3-(4-Hydroxyphenyl)pyruvate + L-Glutamate (R00734, EC 2.6.1.1, 2.6.1.9). Catalysed by aspartate aminotransferase: LK429_07460, LK429_11450; histidinol-phosphate aminotransferase: hisC (LK429_08225).

Name of this pathway: Novobiocin biosynthesis - Hoylesella buccalis
KEGG pathway pbuc00401
Class: Metabolism > Biosynthesis of other secondary metabolites
